Organism: Rattus norvegicus (translated from human by orthology)

Regulation collected from pathway and interaction resources:
Notch1 (Neurogenic locus notch homolog protein 1) activates [this gene product] [CellCall, HPRD, SPIKE, Wang; PMID 10935626, 12486116, 16713569]
Pofut1 (GDP-fucose protein O-fucosyltransferase 1) activates [this gene product] [SignaLink3; PMID 15380241, 23331499]
A6HC52 activates [this gene product] [SPIKE; PMID 14695375]
Signalling regulators without a cited paper, each inhibits [this gene product]: Hes7 [KEGG-MEDICUS]
Notch1 (Neurogenic locus notch homolog protein 1) induces transcription of [this gene product] [SIGNOR; PMID 15207708, 22298955]
A6JC71 induces transcription of [this gene product] [ExTRI, KEGG-MEDICUS; PMID 15902259]

Target: Lfng
Identifier: Q924T4
Protein name: Beta-1,3-N-acetylglucosaminyltransferase lunatic fringe